EMBL GEMs Actinopolymorpha singaporensis DSM 22024: Murein Biosynthesis
Organism: Actinopolymorpha singaporensis DSM 22024
11 reactions and 7 genes.
The model file names no subsystems; reactions are grouped by the subsystem or pathway that their identifiers have in BiGG, VMH, KEGG or MetaCyc, so a group may be only a fragment of its pathway.

1. N-Acetylneuraminate pyruvate-lyase (ACNPLYS), EC 2.5.1.56
   N-Acetyl-D-mannosamine + H2O + Phosphoenolpyruvate => N-Acetylneuraminate + Phosphate  (cytosol)

2. Murein D,D-carboxypeptidase (murein5p3p) (periplasm) (MDDCP5pp), EC 3.4.16.4
   H2O + Two linked disacharide pentapeptide and tripeptide murein units (uncrosslinked, middle of chain) => D-Alanine + Two linked disacharide tetrapeptide and tripeptide murein units (uncrosslinked, middle of chain)  (periplasm)
   Genes: WP_092652654.1

3. Murein polymerizing transglycosylase (MPTG)
   2 Undecaprenyl-diphospho-N-acetylmuramoyl-(N-acetylglucosamine)-L-ala-D-glu-meso-2,6-diaminopimeloyl-D-ala-D-ala [cytosol] => 2 H+ [cytosol] + 2 Undecaprenyl diphosphate [cytosol] + Two linked disacharide pentapeptide murein units (uncrosslinked, middle of chain) [periplasm]
   Genes: WP_092651085.1 or WP_092654464.1 or WP_092658153.1 or (WP_092654464.1 and WP_092654598.1)

4. Murein crosslinking transpeptidase 1A:(A2pm->D-ala) (periplasm) (MCTP1App)
   Two linked disacharide pentapeptide murein units (uncrosslinked, middle of chain) => D-Alanine + Two disacharide linked murein units, pentapeptide crosslinked tetrapeptide (A2pm->D-ala) (middle of chain)  (periplasm)
   Genes: WP_092651226.1 or WP_092654464.1 or WP_092656841.1

5. Murein D,D-carboxypeptidase (murein5px4p) (periplasm) (MDDCP1pp), EC 3.4.16.4
   H2O + Two disacharide linked murein units, pentapeptide crosslinked tetrapeptide (A2pm->D-ala) (middle of chain) => D-Alanine + Two disacharide linked murein units, tetrapeptide corsslinked tetrapeptide (A2pm->D-ala) (middle of chain)  (periplasm)
   Genes: WP_092652654.1

6. Murein crosslinking transpeptidase 1B:(A2pm->A2pm) (periplasm) (MCTP1Bpp)
   Two linked disacharide pentapeptide murein units (uncrosslinked, middle of chain) => D-Alanyl-D-alanine + Two disacharide linked murein units, pentapeptide corsslinked tripeptide (A2pm->A2pm) (middle of chain)  (periplasm)
   Genes: WP_092651226.1 or WP_092654464.1

7. Murein D,D-carboxypeptidase (murein5p5p) (periplasm) (MDDCP3pp), EC 3.4.16.4
   H2O + Two linked disacharide pentapeptide murein units (uncrosslinked, middle of chain) => D-Alanine + Two linked disacharide pentapeptide and tetrapeptide murein units (uncrosslinked, middle of chain)  (periplasm)
   Genes: WP_092652654.1

8. Murein D,D-carboxypeptidase (murein5p4p) (periplasm) (MDDCP4pp), EC 3.4.16.4
   H2O + Two linked disacharide pentapeptide and tetrapeptide murein units (uncrosslinked, middle of chain) => D-Alanine + Two linked disacharide tetrapeptide murein units (uncrosslinked, middle of chain)  (periplasm)
   Genes: WP_092652654.1

9. Murein polymerizing transglycosylase 2 (three linked units) (MPTG2)
   Undecaprenyl-diphospho-N-acetylmuramoyl-(N-acetylglucosamine)-L-ala-D-glu-meso-2,6-diaminopimeloyl-D-ala-D-ala [cytosol] + Two linked disacharide pentapeptide murein units (uncrosslinked, middle of chain) [periplasm] => H+ [cytosol] + Undecaprenyl diphosphate [cytosol] + Three linked disacharide pentapeptide murein units (uncrosslinked, middle of chain) [periplasm]
   Genes: WP_092654464.1 or (WP_092654464.1 and WP_092654598.1)

10. Murein crosslinking transpeptidase 1A:(A2pm->D-ala) (periplasm) (MCTP2App)
   Three linked disacharide pentapeptide murein units (uncrosslinked, middle of chain) => 2 D-Alanine + Three disacharide linked murein units (pentapeptide crosslinked tetrapeptide (A2pm->D-ala) tetrapeptide corsslinked tetrapeptide (A2pm->D-ala)) (middle of chain)  (periplasm)
   Genes: WP_092651226.1 or WP_092654464.1 or WP_092656841.1

11. Murein D,D-carboxypeptidase (murein5px4px4p) (periplasm) (MDDCP2pp), EC 3.4.16.4
   H2O + Three disacharide linked murein units (pentapeptide crosslinked tetrapeptide (A2pm->D-ala) tetrapeptide corsslinked tetrapeptide (A2pm->D-ala)) (middle of chain) => D-Alanine + Three disacharide linked murein units (tetrapeptide crosslinked tetrapeptide (A2pm->D-ala) & tetrapeptide corsslinked tetrapeptide (A2pm->D-ala)) (middle of chain)  (periplasm)
   Genes: WP_092652654.1

Genes: WP_092651226.1, WP_092654464.1, WP_092656841.1, WP_092652654.1, WP_092651085.1, WP_092658153.1, WP_092654598.1